A KEGG organism pathway
Organism: Streptomyces clavuligerus (Prokaryotes > Bacteria > Actinomycetota > Streptomyces)
Projected from a reference pathway through KEGG orthologs, so not all of it need apply to this organism.

Reaction sequence 1
1) L-Aspartate => 4-Phospho-L-aspartate. ATP + L-Aspartate <=> ADP + 4-Phospho-L-aspartate (R00480, EC 2.7.2.4). Catalysed by aspartate kinase: BB341_15435.
2) 4-Phospho-L-aspartate => L-Aspartate 4-semialdehyde. L-Aspartate 4-semialdehyde + Orthophosphate + NADP+ <=> 4-Phospho-L-aspartate + NADPH + H+ (R02291, EC 1.2.1.11). Catalysed by aspartate-semialdehyde dehydrogenase: BB341_19245, BB341_15440.
3) L-Aspartate 4-semialdehyde <=> L-Homoserine. L-Homoserine + NAD+ <=> L-Aspartate 4-semialdehyde + NADH + H+ (R01773, EC 1.1.1.3). Catalysed by homoserine dehydrogenase: BB341_07570. Alternatively: L-Homoserine + NADP+ <=> L-Aspartate 4-semialdehyde + NADPH + H+ (R01775, EC 1.1.1.3). Catalysed by homoserine dehydrogenase: BB341_07570.
4) L-Homoserine => O-Phospho-L-homoserine. ATP + L-Homoserine <=> ADP + O-Phospho-L-homoserine (R01771, EC 2.7.1.39). Catalysed by homoserine kinase: BB341_07560.
5) O-Phospho-L-homoserine => L-Threonine. O-Phospho-L-homoserine + H2O <=> L-Threonine + Orthophosphate (R01466, EC 4.2.3.1). Catalysed by threonine synthase: BB341_06510, BB341_07565, BB341_12355.

Reaction sequence 2
1) L-Aspartate => 4-Phospho-L-aspartate. Reaction R00480 (BB341_15435), as in step 1 of reaction sequence 1.
2) 4-Phospho-L-aspartate => L-Aspartate 4-semialdehyde. Reaction R02291 (BB341_19245, BB341_15440), as in step 2 of reaction sequence 1.
3) L-Aspartate 4-semialdehyde => L-2,4-Diaminobutanoate. L-Glutamate + L-Aspartate 4-semialdehyde <=> 2-Oxoglutarate + L-2,4-Diaminobutanoate (R06977, EC 2.6.1.76). Catalysed by diaminobutyrate-2-oxoglutarate transaminase: BB341_05510, BB341_11435, BB341_22635.
4) L-2,4-Diaminobutanoate => N(gamma)-Acetyldiaminobutyrate. L-2,4-Diaminobutanoate + Acetyl-CoA <=> N(gamma)-Acetyldiaminobutyrate + CoA (R06978, EC 2.3.1.178). Catalysed by L-2,4-diaminobutyric acid acetyltransferase: BB341_11440, BB341_22640.
5) N(gamma)-Acetyldiaminobutyrate => Ectoine. N(gamma)-Acetyldiaminobutyrate <=> H2O + Ectoine (R06979, EC 4.2.1.108). Catalysed by L-ectoine synthase: ectC (BB341_22630).

Reaction sequence 3
1) Choline => Betaine aldehyde. Choline + Oxygen <=> Betaine aldehyde + Hydrogen peroxide (R01022, EC 1.1.3.17). Catalysed by choline oxidase: BB341_00200.
2) Betaine aldehyde => Betaine. Betaine aldehyde + NAD+ + H2O <=> Betaine + NADH + 2 H+ (R02565, EC 1.2.1.8). Catalysed by betaine-aldehyde dehydrogenase: BB341_00190, BB341_06035, BB341_06065. Alternatively: Betaine aldehyde + NADP+ + H2O <=> Betaine + NADPH + 2 H+ (R02566, EC 1.2.1.8). Catalysed by betaine-aldehyde dehydrogenase: BB341_00190, BB341_06035, BB341_06065. Alternatively: Betaine aldehyde + Oxygen + H2O <=> Betaine + Hydrogen peroxide (R08211, EC 1.1.3.17). Catalysed by choline oxidase: BB341_00200.

Reaction sequence 4
1) 3-Phospho-D-glycerate <=> 3-Phosphonooxypyruvate. 3-Phospho-D-glycerate + NAD+ <=> 3-Phosphonooxypyruvate + NADH + H+ (R01513, EC 1.1.1.95). Catalysed by D-3-phosphoglycerate dehydrogenase / 2-oxoglutarate reductase: BB341_19275, BB341_06695.
2) 3-Phosphonooxypyruvate <=> O-Phospho-L-serine. O-Phospho-L-serine + 2-Oxoglutarate <=> 3-Phosphonooxypyruvate + L-Glutamate (R04173, EC 2.6.1.52). Catalysed by phosphoserine aminotransferase: BB341_11870.
3) O-Phospho-L-serine => L-Serine. O-Phospho-L-serine + H2O <=> L-Serine + Orthophosphate (R00582, EC 3.1.3.3). Catalysed by phosphoserine phosphatase: BB341_22895, BB341_14965.

Reaction sequence 5
1) Glycine + Lipoylprotein <=> [Protein]-S8-aminomethyldihydrolipoyllysine + CO2 (R03425, EC 1.4.4.2). Catalysed by glycine cleavage system P protein (glycine dehydrogenase): BB341_24865.
2) [Protein]-S8-aminomethyldihydrolipoyllysine + Tetrahydrofolate <=> Dihydrolipoylprotein + 5,10-Methylenetetrahydrofolate + Ammonia (R04125, EC 2.1.2.10). Catalysed by glycine cleavage system T protein (aminomethyltransferase): BB341_06885.
3) Dihydrolipoylprotein => Lipoylprotein. Dihydrolipoylprotein + NAD+ <=> Lipoylprotein + NADH + H+ (R03815, EC 1.8.1.4). Catalysed by dihydrolipoyl dehydrogenase: BB341_21130.
4) From the substrate of step 2: Glycine + Tetrahydrofolate => Ammonia + 5,10-Methylenetetrahydrofolate. Glycine + Tetrahydrofolate + NAD+ <=> 5,10-Methylenetetrahydrofolate + Ammonia + CO2 + NADH + H+ (R01221, EC 1.4.1.27). Catalysed by glycine cleavage system P protein (glycine dehydrogenase): BB341_24865; dihydrolipoyl dehydrogenase: BB341_21130; glycine cleavage system T protein (aminomethyltransferase): BB341_06885; glycine cleavage system H protein: BB341_06890.

Reaction sequence 6
1) L-Serine + L-Homocysteine => L-Cystathionine. L-Serine + L-Homocysteine <=> L-Cystathionine + H2O (R01290, EC 4.2.1.22). Catalysed by cystathionine beta-synthase: BB341_15015, BB341_17370.
2) L-Cystathionine <=> L-Cysteine. L-Cystathionine + H2O <=> L-Cysteine + Ammonia + 2-Oxobutanoate (R01001, EC 4.4.1.1). Catalysed by cystathionine gamma-lyase: BB341_14210.

Reaction sequence 7 (genes listed for only part of it)
1) Betaine => N,N-Dimethylglycine. Reaction R13016. No gene is listed for this step.
2) N,N-Dimethylglycine => Sarcosine. N,N-Dimethylglycine + Tetrahydrofolate + Oxygen <=> Sarcosine + 5,10-Methylenetetrahydrofolate + Hydrogen peroxide (R01564, EC 1.5.3.10). Catalysed by dimethylglycine oxidase: BB341_19095.
3) Sarcosine => Glycine. Sarcosine + H2O + Oxygen <=> Glycine + Formaldehyde + Hydrogen peroxide (R00610, EC 1.5.3.1). Catalysed by sarcosine oxidase: BB341_19100.
4) Glycine <=> L-Serine. 5,10-Methylenetetrahydrofolate + Glycine + H2O <=> Tetrahydrofolate + L-Serine (R00945, EC 2.1.2.1). Catalysed by glycine hydroxymethyltransferase: glyA (BB341_09910), BB341_06895, BB341_29460, BB341_07515.
5) L-Serine => Pyruvate. L-Serine <=> Pyruvate + Ammonia (R00220, EC 4.3.1.17, 4.3.1.19). Catalysed by L-serine dehydratase: BB341_06900; threonine dehydratase: BB341_09455, BB341_28235.

Further reactions
L-2,4-Diaminobutanoate => 1,3-Diaminopropane. L-2,4-Diaminobutanoate <=> 1,3-Diaminopropane + CO2 (R07650, EC 4.1.1.86). Catalysed by L-2,4-diaminobutyrate decarboxylase: BB341_18600, BB341_22055.
Ectoine => 5-Hydroxyectoine. Ectoine + 2-Oxoglutarate + Oxygen <=> 5-Hydroxyectoine + Succinate + CO2 (R08050, EC 1.14.11.55). Catalysed by ectoine hydroxylase: BB341_22625.
L-Threonine <=> Glycine. L-Threonine <=> Glycine + Acetaldehyde (R00751, EC 4.1.2.48). Catalysed by threonine aldolase: BB341_26300.
Glycine => Glyoxylate. Glycine + H2O + Oxygen <=> Glyoxylate + Ammonia + Hydrogen peroxide (R00366, EC 1.4.3.3). Catalysed by D-amino-acid oxidase: BB341_02910.
Glycine <=> L-2-Amino-3-oxobutanoic acid. Acetyl-CoA + Glycine <=> CoA + L-2-Amino-3-oxobutanoic acid (R00371, EC 2.3.1.29). Catalysed by glycine C-acetyltransferase: BB341_00145.
Glycine => Guanidinoacetate. L-Arginine + Glycine <=> L-Ornithine + Guanidinoacetate (R00565, EC 2.1.4.1). Catalysed by glycine amidinotransferase: BB341_02055, BB341_02500.
Glycine <=> L-Allothreonine. L-Allothreonine <=> Glycine + Acetaldehyde (R06171, EC 4.1.2.48). Catalysed by threonine aldolase: BB341_26300.
L-Threonine => 2-Oxobutanoate. L-Threonine <=> 2-Oxobutanoate + Ammonia (R00996, EC 4.3.1.19). Catalysed by threonine dehydratase: BB341_09455, BB341_28235.
L-Threonine => L-2-Amino-3-oxobutanoic acid. L-Threonine + NAD+ <=> L-2-Amino-3-oxobutanoic acid + NADH + H+ (R01465, EC 1.1.1.103). Catalysed by threonine 3-dehydrogenase: BB341_00140.
L-Serine => L-Cysteine. L-Serine + Hydrogen sulfide <=> L-Cysteine + H2O (R00891, EC 4.2.1.22). Catalysed by cystathionine beta-synthase: BB341_15015, BB341_17370.
L-Serine => Phosphatidylserine. CDP-diacylglycerol + L-Serine <=> CMP + Phosphatidylserine (R01800, EC 2.7.8.8). Catalysed by CDP-diacylglycerol---serine O-phosphatidyltransferase: BB341_03705.
L-Serine => L-Tryptophan. L-Serine + Indoleglycerol phosphate <=> L-Tryptophan + D-Glyceraldehyde 3-phosphate + H2O (R02722, EC 4.2.1.20). Catalysed by tryptophan synthase alpha chain: BB341_21870; tryptophan synthase beta chain: BB341_21865.
D-Glycerate => 2-Phospho-D-glycerate. D-Glycerate + ATP <=> 2-Phospho-D-glycerate + ADP (R08572, EC 2.7.1.165). Catalysed by glycerate 2-kinase: BB341_03710, BB341_21310.
2-Phospho-D-glycerate <=> 3-Phospho-D-glycerate (R01518, EC 5.4.2.11). Catalysed by 2,3-bisphosphoglycerate-dependent phosphoglycerate mutase: BB341_12505; 2,3-bisphosphoglycerate-dependent phosphoglycerate mutase: BB341_19285.

This pathway is Glycine, serine and threonine metabolism - Streptomyces clavuligerus.
KEGG pathway sclf00260
Class: Metabolism > Amino acid metabolism

Modules complete in this genome
Serine biosynthesis, glycerate-3P => serine (M00020)
Ectoine biosynthesis, aspartate => ectoine (M00033)
Cysteine biosynthesis, homocysteine + serine => cysteine (M00338)
Threonine biosynthesis, aspartate => homoserine => threonine (M00018)
Betaine biosynthesis, choline => betaine (M00555)
Glycine cleavage system (M00621)
